adenine and adenosine salvage VI

Organism: Sorghum bicolor
Source: SorghumBicolorCyc table of 20230103 (computationally predicted pathway/genome database)

Reactions in order:
1. adenosine + ATP => H+ + AMP + ADP (EC 2.7.1.20; ADENOSINE-KINASE-RXN)
   enzyme: adenosine kinase, encoded by Sobic.004G220000, Sobic.006G148700

Genes (2): Sobic.004G220000, Sobic.006G148700

Identifier: PWY-6619
Pathway class: Adenine and Adenosine Salvage
Evidence in the reference record: computational

Summary (from the reference record of this pathway):
Adenosine nucleotides can be synthesized de novo. In that route AMP (AMP) is synthesized via inosine-5'-phosphate (IMP) and adenylo-succinate, which is converted to AMP by the action of adenylosuccinate lyase (see adenosine nucleotides de novo biosynthesis). Note that the free base adenine or the ribonucleoside adenosine are not produced via the de novo pathway. Many organisms can also recycle adenosine nucleotides by a combination of degradation and salvage pathways. The degradation pathways are responsible for the conversion of the nucleotides to the nucleoside (adenosine) and free base form (adenine), and further degradation to compounds that can be catabolized to basic building blocks (for example, see adenosine nucleotides degradation II). However, both adenosine and adenine can be salvaged by certain enzymes, and be converted back to nucleotide form. The enzyme adenosine kinase (EC 2.7.1.20) can phosphorylate adenosine directly to the mono-nucleotide AMP. The enzyme has been described in bacteria, yeast, plants and animals [PMID 5092557, 8577746, 11115893, 16511094, 17869216, 19329636]. Other routes from adenosine to AMP involve two steps, and are described in adenine and adenosine salvage I and adenine and adenosine salvage II. Either of these routes enables the organism to salvage the degradation products of adenosine nucleotides, and recycle them back to nucleotide form.
